XMP biosynthesis via de novo pathway in Paraliobacillus ryukyuensis

Class: Purine metabolism. Proteins placed by automatic annotation (unreviewed entries).

Sub-pathway: XMP from IMP
Step 1 of 1: IMP dehydrogenase (EC 1.1.1.205). Genes: guaB (DES48_103277, A0A366EDX5)
  IMP + NAD(+) + H2O = XMP + NADH + H(+) [RHEA:11708]
